A KEGG organism pathway
Organism: Thermohahella caldifontis (Prokaryotes > Bacteria > other Gammaproteobacteria > Thermohahella)
Derived from the reference map by orthology, which does not show that the pathway is active here.
Only part of this genome's gene assignments is listed here.

Reaction sequence 1 (genes listed for only part of it):
(1) Oxaloacetate + Propanoyl-CoA <=> 2-Methylcitrate. 2-Methylcitrate + CoA <=> Propanoyl-CoA + Oxaloacetate + H2O (R00931, EC 2.3.3.5). Catalysed by 2-methylcitrate synthase: prpC (AAIA72_04660).
(2) 2-Methylcitrate => 2-Methyl-trans-aconitate. 2-Methylcitrate <=> 2-Methyl-trans-aconitate + H2O (R11263, EC 4.2.1.117). Catalysed by 2-methylcitrate dehydratase (2-methyl-trans-aconitate forming): acnD (AAIA72_15730).
(3) 2-Methyl-trans-aconitate <=> (Z)-But-2-ene-1,2,3-tricarboxylate (R11264, EC 5.3.3.-). Catalysed by 2-methylaconitate isomerase: prpF (AAIA72_15735).
(4) (Z)-But-2-ene-1,2,3-tricarboxylate <=> (2S,3R)-3-Hydroxybutane-1,2,3-tricarboxylate. (2S,3R)-3-Hydroxybutane-1,2,3-tricarboxylate <=> (Z)-But-2-ene-1,2,3-tricarboxylate + H2O (R04425, EC 4.2.1.99). Catalysed by aconitate hydratase 2 / 2-methylisocitrate dehydratase: acnB (AAIA72_05410).
(5) (2S,3R)-3-Hydroxybutane-1,2,3-tricarboxylate <=> Succinate. (2S,3R)-3-Hydroxybutane-1,2,3-tricarboxylate <=> Pyruvate + Succinate (R00409, EC 4.1.3.30). Catalysed by methylisocitrate lyase: prpB (AAIA72_04665).
(6) Succinate => Fumarate. Quinone + Succinate <=> Hydroquinone + Fumarate (R02164, EC 1.3.5.1). Catalysed by succinate dehydrogenase flavoprotein subunit: sdhA (AAIA72_01540); succinate dehydrogenase membrane anchor subunit: sdhD (AAIA72_01535); succinate dehydrogenase flavoprotein subunit: frdA (AAIA72_12080); succinate dehydrogenase subunit C: AAIA72_12090; succinate dehydrogenase subunit D: frdD (AAIA72_12095).
(7) Fumarate => (S)-Malate. Reaction R01082.
(8) (S)-Malate => Oxaloacetate. (S)-Malate + NAD+ <=> Oxaloacetate + NADH + H+ (R00342, EC 1.1.1.37). Catalysed by malate dehydrogenase: AAIA72_13305.

Further reactions:
  Propenoyl-CoA <=> 3-Hydroxypropionyl-CoA. 3-Hydroxypropionyl-CoA <=> Propenoyl-CoA + H2O (R03045, EC 4.2.1.17). Catalysed by 3-hydroxyacyl-CoA dehydrogenase / enoyl-CoA hydratase / 3-hydroxybutyryl-CoA epimerase / enoyl-CoA isomerase: fadB (AAIA72_01500).
  Propanoyl-CoA <=> Propionyladenylate. Propionyladenylate + CoA <=> AMP + Propanoyl-CoA (R00926, EC 6.2.1.1). Catalysed by acetyl-CoA synthetase: acs (AAIA72_00560), acs (AAIA72_04060).
  Propionyladenylate <=> Propanoate. ATP + Propanoate <=> Diphosphate + Propionyladenylate (R01354, EC 6.2.1.1). Catalysed by acetyl-CoA synthetase: acs.
  Propanoate <=> Propanoyl-CoA. ATP + Propanoate + CoA <=> ADP + Orthophosphate + Propanoyl-CoA (R00920, EC 6.2.1.13). Catalysed by acetate---CoA ligase (ADP-forming): AAIA72_11405.
  Propanoyl phosphate <=> Propanoyl-CoA. Propanoyl-CoA + Orthophosphate <=> Propanoyl phosphate + CoA (R00921, EC 2.3.1.8). Catalysed by phosphate acetyltransferase: pta (AAIA72_05615).
  Thiamin diphosphate + 2-Oxobutanoate => 2-(alpha-Hydroxypropyl)thiamine diphosphate. 2-Oxobutanoate + Thiamin diphosphate <=> 2-(alpha-Hydroxypropyl)thiamine diphosphate + CO2 (R10996, EC 1.2.4.4). Catalysed by 2-oxoisovalerate dehydrogenase E1 component subunit alpha: pdhA (AAIA72_10050).
  2-(alpha-Hydroxypropyl)thiamine diphosphate + Enzyme N6-(lipoyl)lysine <=> Enzyme N6-(S-propyldihydrolipoyl)lysine + Thiamin diphosphate (R10997, EC 1.2.4.4). Catalysed by 2-oxoisovalerate dehydrogenase E1 component subunit alpha: pdhA.
  Enzyme N6-(dihydrolipoyl)lysine => Enzyme N6-(lipoyl)lysine. Enzyme N6-(dihydrolipoyl)lysine + NAD+ <=> Enzyme N6-(lipoyl)lysine + NADH + H+ (R07618, EC 1.8.1.4). Catalysed by dihydrolipoyl dehydrogenase: lpdA (AAIA72_01560).
  Propenoyl-CoA => Propanoyl-CoA. Propanoyl-CoA + NADP+ <=> Propenoyl-CoA + NADPH + H+ (R00919, EC 1.3.1.-). Catalysed by acrylyl-CoA reductase (NADPH): AAIA72_02800.
  Acetyl-CoA => Malonyl-CoA. ATP + Acetyl-CoA + HCO3- <=> ADP + Orthophosphate + Malonyl-CoA (R00742, EC 6.4.1.2). Catalysed by acetyl-CoA carboxylase, biotin carboxylase subunit: accC (AAIA72_14840); acetyl-CoA carboxylase carboxyl transferase subunit beta: accD (AAIA72_02625); acetyl-CoA carboxylase biotin carboxyl carrier protein: accB (AAIA72_14845).
  Succinate <=> Succinyl-CoA. ATP + Succinate + CoA <=> ADP + Orthophosphate + Succinyl-CoA (R00405, EC 6.2.1.5). Catalysed by succinyl-CoA synthetase alpha subunit: sucD (AAIA72_01570); succinyl-CoA synthetase beta subunit: sucC (AAIA72_01565).

Name of this pathway: Propanoate metabolism - Thermohahella caldifontis
KEGG pathway tcd00640
Class: Metabolism > Carbohydrate metabolism

Modules complete in this genome:
  Methylcitrate cycle (M00982)
